Protein biosynthesis > ribosome biogenesis > large ribosomal subunit (LSU) > LSU processome > pre-60S ribosomal subunit nuclear assembly > assembly factor (NOP16)
Dioscorea dumetorum, MapMan bin assignment (PLAZA 5.0)

Identifier: 17.1.2.2.1.6
Parent bin: Protein biosynthesis > ribosome biogenesis > large ribosomal subunit (LSU) > LSU processome > pre-60S ribosomal subunit nuclear assembly

Genes assigned to this bin (2):
- DDU256G0640
- DDU556G1319
